A KEGG organism pathway
Organism: Enterococcus faecium Aus0085 (Prokaryotes > Bacteria > Bacilli > Enterococcus)
Projected from a reference pathway through KEGG orthologs, so not all of it need apply to this organism.

Interactions and regulation (reference wiring, genes placed by orthology):
  EFAU085_00476 [iscS]/EFAU085_02260 [iscS] activates thiF.
  EFAU085_00476 [iscS]/EFAU085_02260 [iscS] activates thiI.

Genes:
  EFAU085_00476: Putative cysteine desulfurase [K04487; EC 2.8.1.7]
  EFAU085_02260: class V aminotransferase [K04487; EC 2.8.1.7]
  mnmA (EFAU085_00480): tRNA-specific 2-thiouridylase MnmA [K00566; EC 2.8.1.13]
  thiF (EFAU085_02805): thiamine biosynthesis protein ThiF [K21029; EC 2.7.7.80]
  thiI (EFAU085_02259): thiamine biosynthesis protein ThiI [K03151; EC 2.8.1.4]

The pathway described above: Sulfur relay system - Enterococcus faecium Aus0085
KEGG pathway efau04122
Class: Genetic Information Processing > Folding, sorting and degradation

Ubiquitin and ubiquitin-like proteins (Ubls) are signalling messengers that control many cellular functions, such as cell proliferation, apoptosis, and DNA repair. It is suggested that Ub-protein modification evolved from prokaryotic sulfurtransfer systems. Molybdenum cofactor (Moco) and thiamin are sulfur-containing cofactors whose biosynthesis includes a key sulfur transfer step that uses unique sulfur carrier proteins, MoaD and ThiS. Ubiquitin, MoaD, and ThiS are all structurally related proteins whose C-termini are activated through adenylation by homologous E1-like enzymes. s2T biosynthesis may share similar chemistry with Moco and thiamin synthesis. In Saccharomyces cerevisiae, Urm1 and Uba4 function as part of a ubl protein conjugation system, though they have sequence homology to bacterial sulfur-transfer enzymes and the ability to function in sulfur transfer.
